A KEGG organism pathway
Organism: Acinetobacter bereziniae (Prokaryotes > Bacteria > other Gammaproteobacteria > Acinetobacter)
Genes are placed on KEGG's reference pathway by orthology. The organism may not use every step.

[Reaction sequence 1]
1. 5-(2-Hydroxyethyl)-4-methylthiazole => 4-Methyl-5-(2-phosphooxyethyl)thiazole. ATP + 5-(2-Hydroxyethyl)-4-methylthiazole <=> ADP + 4-Methyl-5-(2-phosphooxyethyl)thiazole (R04448, EC 2.7.1.50). Catalysed by hydroxyethylthiazole kinase: BSR55_12090.
2. New starting compound: 4-Amino-5-hydroxymethyl-2-methylpyrimidine => 4-Amino-2-methyl-5-(phosphooxymethyl)pyrimidine. ATP + 4-Amino-5-hydroxymethyl-2-methylpyrimidine <=> ADP + 4-Amino-2-methyl-5-(phosphooxymethyl)pyrimidine (R03471, EC 2.7.1.49). Catalysed by hydroxymethylpyrimidine/phosphomethylpyrimidine kinase: BSR55_17260.
3. 4-Amino-2-methyl-5-(phosphooxymethyl)pyrimidine => 4-Amino-5-hydroxymethyl-2-methylpyrimidine diphosphate. ATP + 4-Amino-2-methyl-5-(phosphooxymethyl)pyrimidine <=> ADP + 4-Amino-5-hydroxymethyl-2-methylpyrimidine diphosphate (R04509, EC 2.7.4.7). Catalysed by hydroxymethylpyrimidine/phosphomethylpyrimidine kinase: BSR55_17260.
4. 4-Amino-5-hydroxymethyl-2-methylpyrimidine diphosphate + 4-Methyl-5-(2-phosphooxyethyl)thiazole => Thiamin monophosphate. 4-Amino-5-hydroxymethyl-2-methylpyrimidine diphosphate + 4-Methyl-5-(2-phosphooxyethyl)thiazole <=> Diphosphate + Thiamin monophosphate (R03223, EC 2.5.1.3). Catalysed by thiamine-phosphate pyrophosphorylase: BSR55_06975.

[Reaction sequence 2 (genes listed for only part of it)]
1. Sulfur-carrier protein => Adenylyl-[sulfur-carrier protein]. Reaction R07459. No gene is listed for this step.
2. Adenylyl-[sulfur-carrier protein] => Thiocarboxy-[sulfur-carrier protein]. Reaction R07461. No gene is listed for this step.
3. New starting compound: Glycine => Iminoglycine. Glycine + Oxygen <=> Iminoglycine + Hydrogen peroxide (R07463, EC 1.4.3.19). Catalysed by glycine oxidase: BSR55_04250.
4. 1-Deoxy-D-xylulose 5-phosphate + Iminoglycine + Thiocarboxy-[sulfur-carrier protein] => 2-[(2R,5Z)-2-Carboxy-4-methylthiazol-5(2H)-ylidene]ethyl phosphate. 1-Deoxy-D-xylulose 5-phosphate + Iminoglycine + Thiocarboxy-[sulfur-carrier protein] <=> 2-[(2R,5Z)-2-Carboxy-4-methylthiazol-5(2H)-ylidene]ethyl phosphate + Sulfur-carrier protein + 2 H2O (R10247, EC 2.8.1.10). Catalysed by thiazole synthase: BSR55_12690.
5. 2-[(2R,5Z)-2-Carboxy-4-methylthiazol-5(2H)-ylidene]ethyl phosphate => 2-(2-Carboxy-4-methylthiazol-5-yl)ethyl phosphate. Reaction R09977. No gene is listed for this step.
6. New starting compound: Aminoimidazole ribotide => 4-Amino-2-methyl-5-(phosphooxymethyl)pyrimidine. Aminoimidazole ribotide + S-Adenosyl-L-methionine <=> 4-Amino-2-methyl-5-(phosphooxymethyl)pyrimidine + 5'-Deoxyadenosine + L-Methionine + Formate + CO (R03472, EC 4.1.99.17). Catalysed by phosphomethylpyrimidine synthase: BSR55_01305.
7. 4-Amino-2-methyl-5-(phosphooxymethyl)pyrimidine => 4-Amino-5-hydroxymethyl-2-methylpyrimidine diphosphate. Reaction R04509 (BSR55_17260), as in step 3 of reaction sequence 1.
8. 4-Amino-5-hydroxymethyl-2-methylpyrimidine diphosphate + 2-(2-Carboxy-4-methylthiazol-5-yl)ethyl phosphate => Thiamin monophosphate. 4-Amino-5-hydroxymethyl-2-methylpyrimidine diphosphate + 2-(2-Carboxy-4-methylthiazol-5-yl)ethyl phosphate <=> Thiamin monophosphate + Diphosphate + CO2 (R10712, EC 2.5.1.3). Catalysed by thiamine-phosphate pyrophosphorylase: BSR55_06975.
9. Thiamin monophosphate => Thiamin diphosphate. ATP + Thiamin monophosphate <=> ADP + Thiamin diphosphate (R00617, EC 2.7.4.16). Catalysed by thiamine-monophosphate kinase: BSR55_20730.

[Further reactions]
- Thiamin monophosphate => Thiamine. Thiamin monophosphate + H2O <=> Thiamine + Orthophosphate (R02135, EC 3.1.3.1, 3.1.3.100). Catalysed by alkaline phosphatase: BSR55_07855, BSR55_07860; ribosome biogenesis GTPase / thiamine phosphate phosphatase: BSR55_02715.
- Thiamin diphosphate => Thiamin monophosphate. Thiamin diphosphate + H2O <=> Thiamin monophosphate + Orthophosphate (R00615, EC 3.6.1.-). Catalysed by ribosome biogenesis GTPase / thiamine phosphate phosphatase: BSR55_02715.
- Thiamin diphosphate => Thiamin triphosphate. Thiamin diphosphate + ADP <=> Thiamin triphosphate + AMP (R11319, EC 2.7.4.3). Catalysed by adenylate kinase: BSR55_15415.
- Thiamine => 4-Amino-5-hydroxymethyl-2-methylpyrimidine + 5-(2-Hydroxyethyl)-4-methylthiazole. Thiamine + H2O <=> 4-Amino-5-hydroxymethyl-2-methylpyrimidine + 5-(2-Hydroxyethyl)-4-methylthiazole + H+ (R02133, EC 3.5.99.2). Catalysed by thiaminase (transcriptional activator TenA): BSR55_20210.
- 4-Amino-5-aminomethyl-2-methylpyrimidine => 4-Amino-5-hydroxymethyl-2-methylpyrimidine. 4-Amino-5-aminomethyl-2-methylpyrimidine + H2O <=> 4-Amino-5-hydroxymethyl-2-methylpyrimidine + Ammonia (R09993, EC 3.5.99.2). Catalysed by thiaminase (transcriptional activator TenA): BSR55_20210.
- D-Glyceraldehyde 3-phosphate + Pyruvate => 1-Deoxy-D-xylulose 5-phosphate. Pyruvate + D-Glyceraldehyde 3-phosphate <=> 1-Deoxy-D-xylulose 5-phosphate + CO2 (R05636, EC 2.2.1.7). Catalysed by 1-deoxy-D-xylulose-5-phosphate synthase: BSR55_02140.
- [Enzyme]-cysteine + L-Cysteine => [Enzyme]-S-sulfanylcysteine. [Enzyme]-cysteine + L-Cysteine <=> [Enzyme]-S-sulfanylcysteine + L-Alanine (R07460, EC 2.8.1.7). Catalysed by cysteine desulfurase: BSR55_09890.

[Compounds on the reference map, across all species]
NAD+; Pyridoxal phosphate; Pyruvate; Glycine; Thiamin diphosphate; L-Tyrosine; L-Cysteine; D-Glyceraldehyde 3-phosphate; Thiamine; Thiamin monophosphate; 4-Amino-5-hydroxymethyl-2-methylpyrimidine; Thiamine acetic acid; Thiamin triphosphate; Aminoimidazole ribotide; 5-(2-Hydroxyethyl)-4-methylthiazole; 4-Methyl-5-(2-phosphooxyethyl)thiazole; 4-Amino-2-methyl-5-(phosphooxymethyl)pyrimidine; 4-Amino-5-hydroxymethyl-2-methylpyrimidine diphosphate; Thiamine aldehyde; 1-Deoxy-D-xylulose 5-phosphate; Iminoglycine; Sulfur-carrier protein; [Enzyme]-cysteine; [Enzyme]-S-sulfanylcysteine; Adenylyl-[sulfur-carrier protein]; Thiocarboxy-[sulfur-carrier protein]; N-Formyl-4-amino-5-aminomethyl-2-methylpyrimidine; 2-[(2R,5Z)-2-Carboxy-4-methylthiazol-5(2H)-ylidene]ethyl phosphate; 2-(2-Carboxy-4-methylthiazol-5-yl)ethyl phosphate; 4-Amino-5-aminomethyl-2-methylpyrimidine; ADP-5-ethyl-4-methylthiazole-2-carboxylate

The pathway described above: Thiamine metabolism - Acinetobacter bereziniae
KEGG pathway aber00730
Class: Metabolism > Metabolism of cofactors and vitamins

[Modules complete in this genome]
- Thiamine salvage pathway, HMP/HET => TMP (M00899)

[Related pathways]
- Glycolysis / Gluconeogenesis; Purine metabolism; Glycine, serine and threonine metabolism; Cysteine and methionine metabolism; Phenylalanine, tyrosine and tryptophan biosynthesis; Vitamin B6 metabolism
